Malonyl-CoA biosynthesis in Vibrio inusitatus NBRC 102082

Class: Lipid metabolism. Proteins placed by automatic annotation (unreviewed entries).

Sub-pathway: malonyl-CoA from acetyl-CoA
Step 1 of 1: biotin carboxylase (EC 6.3.4.14). Genes: VIN01S_28700 (A0A4Y3HY50)
  N(6)-biotinyl-L-lysyl-[protein] + hydrogencarbonate + ATP = N(6)-carboxybiotinyl-L-lysyl-[protein] + ADP + phosphate + H(+) [RHEA:13501]
Step 1 of 1: acetyl-CoA carboxytransferase (EC 2.1.3.15). Genes: accA (VIN01S_01700, A0A4Y3HQM0), accD1 (VIN01S_34330, A0A4Y3HZK9)
  N(6)-carboxybiotinyl-L-lysyl-[protein] + acetyl-CoA = N(6)-biotinyl-L-lysyl-[protein] + malonyl-CoA [RHEA:54728]
